Terpenoid backbone biosynthesis - Rhizobium rosettiformans
KEGG pathway rros00900
Organism: Rhizobium rosettiformans (Prokaryotes > Bacteria > Alphaproteobacteria > Rhizobium)
Projected from a reference pathway through KEGG orthologs, so not all of it need apply to this organism.
Class: Metabolism > Metabolism of terpenoids and polyketides

Terpenoids, also known as isoprenoids, are a large class of natural products consisting of isoprene (C5) units. There are two biosynthetic pathways, the mevalonate pathway and the non-mevalonate pathway or the MEP/DOXP pathway, for the terpenoid building blocks: isopentenyl diphosphate (IPP) and dimethylallyl diphosphate (DMAPP). The action of prenyltransferases then generates higher-order building blocks: geranyl diphosphate (GPP), farsenyl diphosphate (FPP), and geranylgeranyl diphosphate (GGPP), which are the precursors of monoterpenoids (C10), sesquiterpenoids (C15), and diterpenoids (C20), respectively. Condensation of these building blocks gives rise to the precursors of sterols (C30) and carotenoids (C40). The MEP/DOXP pathway is absent in higher animals and fungi, but in green plants the MEP/DOXP and mevalonate pathways co-exist in separate cellular compartments. The MEP/DOXP pathway, operating in the plastids, is responsible for the formation of essential oil monoterpenes and linalyl acetate, some sesquiterpenes, diterpenes, and carotenoids and phytol. The mevalonate pathway, operating in the cytosol, gives rise to triterpenes, sterols, and most sesquiterpenes.

C5 isoprenoid biosynthesis, non-mevalonate pathway (module M00096, complete in this genome):
1. D-Glyceraldehyde 3-phosphate + Pyruvate <=> 1-Deoxy-D-xylulose 5-phosphate. Pyruvate + D-Glyceraldehyde 3-phosphate <=> 1-Deoxy-D-xylulose 5-phosphate + CO2 (R05636, EC 2.2.1.7). Catalysed by 1-deoxy-D-xylulose-5-phosphate synthase: D4A92_02795, D4A92_12110.
2. 1-Deoxy-D-xylulose 5-phosphate => 2-C-Methyl-D-erythritol 4-phosphate. 2-C-Methyl-D-erythritol 4-phosphate + NADP+ <=> 1-Deoxy-D-xylulose 5-phosphate + NADPH + H+ (R05688, EC 1.1.1.267). Catalysed by 1-deoxy-D-xylulose-5-phosphate reductoisomerase: D4A92_04545.
3. 2-C-Methyl-D-erythritol 4-phosphate => 4-(Cytidine 5'-diphospho)-2-C-methyl-D-erythritol. 2-C-Methyl-D-erythritol 4-phosphate + CTP <=> 4-(Cytidine 5'-diphospho)-2-C-methyl-D-erythritol + Diphosphate (R05633, EC 2.7.7.60). Catalysed by 2-C-methyl-D-erythritol 4-phosphate cytidylyltransferase / 2-C-methyl-D-erythritol 2,4-cyclodiphosphate synthase: D4A92_17205.
4. 4-(Cytidine 5'-diphospho)-2-C-methyl-D-erythritol => 2-Phospho-4-(cytidine 5'-diphospho)-2-C-methyl-D-erythritol. 4-(Cytidine 5'-diphospho)-2-C-methyl-D-erythritol + ATP <=> 2-Phospho-4-(cytidine 5'-diphospho)-2-C-methyl-D-erythritol + ADP (R05634, EC 2.7.1.148). Catalysed by 4-diphosphocytidyl-2-C-methyl-D-erythritol kinase: D4A92_11680.
5. 2-Phospho-4-(cytidine 5'-diphospho)-2-C-methyl-D-erythritol => 2-C-Methyl-D-erythritol 2,4-cyclodiphosphate. 2-Phospho-4-(cytidine 5'-diphospho)-2-C-methyl-D-erythritol <=> 2-C-Methyl-D-erythritol 2,4-cyclodiphosphate + CMP (R05637, EC 4.6.1.12). Catalysed by 2-C-methyl-D-erythritol 4-phosphate cytidylyltransferase / 2-C-methyl-D-erythritol 2,4-cyclodiphosphate synthase: D4A92_17205.
6. 2-C-Methyl-D-erythritol 2,4-cyclodiphosphate => 1-Hydroxy-2-methyl-2-butenyl 4-diphosphate. 2-C-Methyl-D-erythritol 2,4-cyclodiphosphate + 2 Reduced ferredoxin <=> 1-Hydroxy-2-methyl-2-butenyl 4-diphosphate + H2O + 2 Oxidized ferredoxin (R08689, EC 1.17.7.1). Catalysed by (E)-4-hydroxy-3-methylbut-2-enyl-diphosphate synthase: D4A92_05090. Alternatively: 1-Hydroxy-2-methyl-2-butenyl 4-diphosphate + H2O + Oxidized flavodoxin <=> 2-C-Methyl-D-erythritol 2,4-cyclodiphosphate + Reduced flavodoxin (R10859, EC 1.17.7.3). Catalysed by (E)-4-hydroxy-3-methylbut-2-enyl-diphosphate synthase: D4A92_05090.
7. 1-Hydroxy-2-methyl-2-butenyl 4-diphosphate => Isopentenyl diphosphate. 1-Hydroxy-2-methyl-2-butenyl 4-diphosphate + 2 Reduced ferredoxin + 2 H+ <=> Isopentenyl diphosphate + 2 Oxidized ferredoxin + H2O (R05884, EC 1.17.7.4). Catalysed by 4-hydroxy-3-methylbut-2-en-1-yl diphosphate reductase: ispH (D4A92_12340).
8. Isopentenyl diphosphate <=> Dimethylallyl diphosphate (R01123, EC 5.3.3.2). Catalysed by isopentenyl-diphosphate Delta-isomerase: D4A92_02680.

C10-C20 isoprenoid biosynthesis, bacteria (module M00364, complete in this genome):
1. Dimethylallyl diphosphate + Isopentenyl diphosphate => Geranyl diphosphate. Dimethylallyl diphosphate + Isopentenyl diphosphate <=> Diphosphate + Geranyl diphosphate (R01658, EC 2.5.1.1). Catalysed by farnesyl diphosphate synthase: D4A92_05070; geranylgeranyl diphosphate synthase, type II: D4A92_02620.
2. Geranyl diphosphate + Isopentenyl diphosphate => trans,trans-Farnesyl diphosphate. Geranyl diphosphate + Isopentenyl diphosphate <=> Diphosphate + trans,trans-Farnesyl diphosphate (R02003, EC 2.5.1.10). Catalysed by farnesyl diphosphate synthase: D4A92_05070; geranylgeranyl diphosphate synthase, type II: D4A92_02620.
3. trans,trans-Farnesyl diphosphate + Isopentenyl diphosphate => Geranylgeranyl diphosphate. trans,trans-Farnesyl diphosphate + Isopentenyl diphosphate <=> Diphosphate + Geranylgeranyl diphosphate (R02061, EC 2.5.1.29). Catalysed by geranylgeranyl diphosphate synthase, type II: D4A92_02620.

Further reactions:
* Acetyl-CoA <=> Acetoacetyl-CoA. 2 Acetyl-CoA <=> CoA + Acetoacetyl-CoA (R00238, EC 2.3.1.9). Catalysed by acetyl-CoA C-acetyltransferase: D4A92_03140, D4A92_05040, D4A92_09180.
* 1-Hydroxy-2-methyl-2-butenyl 4-diphosphate => Dimethylallyl diphosphate. Dimethylallyl diphosphate + 2 Oxidized ferredoxin + H2O <=> 1-Hydroxy-2-methyl-2-butenyl 4-diphosphate + 2 Reduced ferredoxin + 2 H+ (R08210, EC 1.17.7.4). Catalysed by 4-hydroxy-3-methylbut-2-en-1-yl diphosphate reductase: ispH.
* trans,trans-Farnesyl diphosphate => di-trans,poly-cis-Undecaprenyl diphosphate. trans,trans-Farnesyl diphosphate + 8 Isopentenyl diphosphate <=> di-trans,poly-cis-Undecaprenyl diphosphate + 8 Diphosphate (R06447, EC 2.5.1.31). Catalysed by undecaprenyl diphosphate synthase: D4A92_16875.
* trans,trans-Farnesyl diphosphate => all-trans-Octaprenyl diphosphate. trans,trans-Farnesyl diphosphate + 5 Isopentenyl diphosphate <=> all-trans-Octaprenyl diphosphate + 5 Diphosphate (R09248, EC 2.5.1.90). Catalysed by octaprenyl-diphosphate synthase: D4A92_11690.
* Geranylgeranyl diphosphate => Phytyl diphosphate. Geranylgeranyl diphosphate + 3 H+ + 3 NADPH <=> Phytyl diphosphate + 3 NADP+ (R02063, EC 1.3.1.83). Catalysed by geranylgeranyl diphosphate/geranylgeranyl-bacteriochlorophyllide a reductase: D4A92_02775.

Compounds on the reference map, across all species:
Pyruvate; Acetyl-CoA; D-Glyceraldehyde 3-phosphate; Isopentenyl diphosphate; Dimethylallyl diphosphate; Acetoacetyl-CoA; Geranyl diphosphate; Geranylgeranyl diphosphate; (S)-3-Hydroxy-3-methylglutaryl-CoA; (R)-Mevalonate; trans,trans-Farnesyl diphosphate; (R)-5-Phosphomevalonate; (2E,6E)-Farnesol; (R)-5-Diphosphomevalonate; all-trans-Hexaprenyl diphosphate; cis-1,4-Polyisoprene; 2-trans,6-trans-Farnesal; all-trans-Nonaprenyl diphosphate; all-trans-Octaprenyl diphosphate; all-trans-Heptaprenyl diphosphate; Protein C-terminal S-farnesyl-L-cysteine; di-trans,poly-cis-Undecaprenyl diphosphate; Protein C-terminal S-farnesyl-L-cysteine methyl ester; Phytyl diphosphate; ditrans,polycis-Polyprenyl diphosphate; Polyprenol; 2-C-Methyl-D-erythritol 4-phosphate; 4-(Cytidine 5'-diphospho)-2-C-methyl-D-erythritol; 2-Phospho-4-(cytidine 5'-diphospho)-2-C-methyl-D-erythritol; 1-Deoxy-D-xylulose 5-phosphate; 2-C-Methyl-D-erythritol 2,4-cyclodiphosphate; 1-Hydroxy-2-methyl-2-butenyl 4-diphosphate; Isoprene; 2-cis,6-trans-Farnesyl diphosphate; all-trans-Decaprenyl diphosphate; trans,octacis-Decaprenyl diphosphate; Farnesylcysteine; 2-cis,6-cis-Farnesyl diphosphate; tritrans,heptacis-Undecaprenyl diphosphate; trans,polycis-Polyprenyl diphosphate; S-Farnesyl protein; trans,trans-Farnesyl phosphate; Isopentenyl phosphate; (R)-Mevalonate 3-phosphate; (R)-Mevalonate 3,5-bisphosphate; trans-Anhydromevalonate 5-phosphate

Modules complete in this genome:
* C10-C20 isoprenoid biosynthesis, bacteria (M00364)
* C5 isoprenoid biosynthesis, non-mevalonate pathway (M00096)

Related pathways:
* Glycolysis / Gluconeogenesis; Ubiquinone and other terpenoid-quinone biosynthesis; Cysteine and methionine metabolism; Carotenoid biosynthesis
